L-isoleucine biosynthesis in Faecalibacterium langellae

Class: Amino-acid biosynthesis. Proteins placed by automatic annotation (unreviewed entries).

Sub-pathway: L-isoleucine from 2-oxobutanoate
Step 1 of 4: acetolactate synthase (EC 2.2.1.6). Genes: CGS46_03135 (A0A2A6ZDF7), ilvB (CGS46_03140, A0A2A6ZDG3)
  2 pyruvate + H(+) = (2S)-2-acetolactate + CO2 [RHEA:25249]
Step 2 of 4: ketol-acid reductoisomerase (NADP(+)) (EC 1.1.1.86); ketol-acid reductoisomerase [NAD(P)(+)] (EC 1.1.1.383). Genes: ilvC (CGS46_03130, A0A2A6ZUI7)
  (2R)-2,3-dihydroxy-3-methylbutanoate + NADP(+) = (2S)-2-acetolactate + NADPH + H(+) [RHEA:22068]
  (2R,3R)-2,3-dihydroxy-3-methylpentanoate + NADP(+) = (S)-2-ethyl-2-hydroxy-3-oxobutanoate + NADPH + H(+) [RHEA:13493]
Step 3 of 4: dihydroxy-acid dehydratase (EC 4.2.1.9). Genes: ilvD (CGS46_03125, A0A2A6ZDE4)
  (2R,3R)-2,3-dihydroxy-3-methylpentanoate = (S)-3-methyl-2-oxopentanoate + H2O [RHEA:27694]
  (2R)-2,3-dihydroxy-3-methylbutanoate = 3-methyl-2-oxobutanoate + H2O [RHEA:24809]
Step 4 of 4: branched-chain-amino-acid transaminase (EC 2.6.1.42). Genes: CGS46_03910 (A0A2A6ZCM1)
  L-isoleucine + 2-oxoglutarate = (S)-3-methyl-2-oxopentanoate + L-glutamate [RHEA:24801]
  L-valine + 2-oxoglutarate = 3-methyl-2-oxobutanoate + L-glutamate [RHEA:24813]
  L-leucine + 2-oxoglutarate = 4-methyl-2-oxopentanoate + L-glutamate [RHEA:18321]
